Lipid metabolism > glycerolipid biosynthesis > phosphatidylcholine > phosphotidyl-base N-methyltransferase
Carica papaya, MapMan bin assignment (PLAZA 5.0)

Identifier: 5.2.5.2
Parent bin: Lipid metabolism > glycerolipid biosynthesis > phosphatidylcholine

Genes assigned to this bin (1):
- Cpa.g.sc10.78
